KBase model GCF_000023745.1: Arginine and proline metabolism
Organism: Methylovorus glucosotrophus SIP3-4
17 reactions and 15 genes.
The model file names no subsystems; reactions are grouped by the subsystem or pathway that their identifiers have in BiGG, VMH, KEGG or MetaCyc, so a group may be only a fragment of its pathway.

reaction | equation | compartment | EC | gene rule | PMID
N2-Acetyl-L-ornithine:2-oxoglutarate aminotransferase | 2-Oxoglutarate + N-Acetylornithine <=> L-Glutamate + 2-Acetamido-5-oxopentanoate | cytosol | 2.6.1.11 | MSIP34_RS07940 | -
ATP:L-glutamate 5-phosphotransferase | ATP + L-Glutamate <=> ADP + L-Glutamyl 5-phosphate | cytosol | 2.7.2.11 | MSIP34_RS02625 | -
L-glutamate-5-semialdehyde:NADP+ 5-oxidoreductase (phosphorylating) | NADPH + H+ + L-Glutamyl 5-phosphate => NADP + Phosphate + L-Glutamate5-semialdehyde | cytosol | 1.2.1.41 | MSIP34_RS02905 | -
L-glutamate 5-semialdehyde dehydratase (spontaneous) | L-Glutamate5-semialdehyde => H2O + H+ + 1-Pyrroline-5-carboxylate | cytosol | - | - | -
L-Proline:NADP+ 5-oxidoreductase | NADP + L-Proline <=> NADPH + 2 H+ + 1-Pyrroline-5-carboxylate | cytosol | 1.5.1.2 | MSIP34_RS03150 | -
L-Proline:NAD+ 5-oxidoreductase | NAD + L-Proline <=> NADH + 2 H+ + 1-Pyrroline-5-carboxylate | cytosol | 1.5.1.2 | MSIP34_RS03150 | -
Acetyl-CoA:L-glutamate N-acetyltransferase | Acetyl-CoA + L-Glutamate => CoA + H+ + N-Acetyl-L-glutamate | cytosol | 2.3.1.1 | MSIP34_RS02435 and MSIP34_RS02555 | -
N2-Acetyl-L-ornithine:L-glutamate N-acetyltransferase | L-Glutamate + N-Acetylornithine <=> Ornithine + N-Acetyl-L-glutamate | cytosol | 2.3.1.35 | MSIP34_RS02555 | -
L-ornithine carboxy-lyase (putrescine-forming) | Ornithine + H+ => CO2 + Putrescine | cytosol | 4.1.1.17 | MSIP34_RS04525 | -
Carbamoyl-phosphate:L-ornithine carbamoyltransferase | Ornithine + Carbamoylphosphate => Phosphate + H+ + Citrulline | cytosol | 2.1.3.3 | MSIP34_RS07935 | -
ATP:N-acetyl-L-glutamate 5-phosphotransferase | ATP + N-Acetyl-L-glutamate <=> ADP + n-acetylglutamyl-phosphate | cytosol | 2.7.2.8 | MSIP34_RS02420 | -
N-acetyl-L-glutamate-5-semialdehyde:NADP+ 5-oxidoreductase (phosphrylating) | NADPH + H+ + n-acetylglutamyl-phosphate => NADP + Phosphate + 2-Acetamido-5-oxopentanoate | cytosol | 1.2.1.38 | MSIP34_RS00300 | -
N-succinyl-L-glutamate amidohydrolase | H2O + N-Succinyl-L-glutamate <=> L-Glutamate + Succinate | cytosol | 3.5.1.96 | MSIP34_RS06885 | -
L-arginine carboxy-lyase (agmatine-forming) | L-Arginine + H+ => CO2 + Agmatine | cytosol | 4.1.1.19 | MSIP34_RS04525 | -
4-Aminobutyraldehyde:NAD+ oxidoreductase | H2O + NADP + 4-Aminobutanal => NADPH + 2 H+ + GABA | cytosol | 1.2.1.3 | MSIP34_RS00600 and MSIP34_RS05990 | -
4-aminobutanal:NAD+ 1-oxidoreductase | H2O + NAD + 4-Aminobutanal => NADH + 2 H+ + GABA | cytosol | 1.2.1.-, 1.2.1.19, 1.2.1.3 | MSIP34_RS00600 and MSIP34_RS05990 | -
Urea-1-carboxylate amidohydrolase | H2O + 3 H+ + Allophanate => 2 CO2 + 2 NH3 | cytosol | 3.5.1.54 | MSIP34_RS04860 and MSIP34_RS04855 | -